L-methionine biosynthesis via de novo pathway in Pseudomonas moorei

Class: Amino-acid biosynthesis. Proteins placed by automatic annotation (unreviewed entries).

Sub-pathway: L-homoserine from L-aspartate
Step 1 of 3: aspartate kinase (EC 2.7.2.4). Genes: SAMN04490195_4147 (A0A1H1HHP6)
  L-aspartate + ATP = 4-phospho-L-aspartate + ADP [RHEA:23776]
Step 2 of 3: aspartate-semialdehyde dehydrogenase (EC 1.2.1.11). Genes: asd (SAMN04490195_1251, A0A1H1CJT2)
  L-aspartate 4-semialdehyde + phosphate + NADP(+) = 4-phospho-L-aspartate + NADPH + H(+) [RHEA:24284]
Step 3 of 3: homoserine dehydrogenase (EC 1.1.1.3). Genes: SAMN04490195_3125 (A0A1H1G6G3), SAMN04490195_4402 (A0A1H1HQ53)
  L-homoserine + NAD(+) = L-aspartate 4-semialdehyde + NADH + H(+) [RHEA:15757]

Sub-pathway: O-succinyl-L-homoserine from L-homoserine
Step 1 of 1: homoserine O-succinyltransferase (EC 2.3.1.46). Genes: metXS (SAMN04490195_5156, A0A1H1IB15)
  L-homoserine + succinyl-CoA = O-succinyl-L-homoserine + CoA [RHEA:22008]

Sub-pathway: L-homocysteine from O-succinyl-L-homoserine
Step 1 of 1. Genes: metZ (SAMN04490195_1261, A0A1H1CKL8)
  O-succinyl-L-homoserine + hydrogen sulfide = L-homocysteine + succinate [RHEA:27826]

Sub-pathway: L-methionine from L-homocysteine (MetE route)
Step 1 of 1: 5-methyltetrahydropteroyltriglutamate--homocysteine S-methyltransferase (EC 2.1.1.14). Genes: metE (SAMN04490195_0476, A0A1H0Y8N3)
  5-methyltetrahydropteroyltri-L-glutamate + L-homocysteine = tetrahydropteroyltri-L-glutamate + L-methionine [RHEA:21196]

Sub-pathway: L-methionine from L-homocysteine (MetH route)
Step 1 of 1: methionine synthase (EC 2.1.1.13). Genes: SAMN04490195_2882 (A0A1H1FSE9)
  (6S)-5-methyl-5,6,7,8-tetrahydrofolate + L-homocysteine = (6S)-5,6,7,8-tetrahydrofolate + L-methionine [RHEA:11172]
